Path2Models BMID000000142002: One carbon pool by folate
Organism: Staphylococcus carnosus (strain TM300)
22 reactions and 13 genes.
The model assigns no subsystems; reactions are grouped by the KEGG pathway of their KEGG reaction, so a group may be only a fragment of its pathway. Arrows are two-way because the pipeline did not curate directions.

1. 5,10-Methylenetetrahydrofolate:dUMP C-methyltransferase, EC 2.1.1.45
   (6R)-5,10-methylenetetrahydrofolate + dUMP ⇌ dTMP + dihydrofolate(2-)  (intracellular)
   Genes: Sca_1071

2. 5,6,7,8-tetrahydrofolate:NAD+ oxidoreductase, EC 1.5.1.3
   H(+) + NADH(2-) + dihydrofolate(2-) ⇌ (6S)-5,6,7,8-tetrahydrofolate + NAD(+)  (intracellular)
   Genes: Sca_1070

3. dihydrofolate:NAD+ oxidoreductase, EC 1.5.1.3
   H(+) + NADH(2-) + folate ⇌ dihydrofolate(2-) + NAD(+)  (intracellular)
   Genes: Sca_1070

4. 5,6,7,8-tetrahydrofolate:NADP+ oxidoreductase, EC 1.5.1.3
   H(+) + dihydrofolate(2-) + NADPH ⇌ NADP(+) + (6S)-5,6,7,8-tetrahydrofolate  (intracellular)
   Genes: Sca_1070

5. dihydrofolate:NADP+ oxidoreductase, EC 1.5.1.3
   H(+) + NADPH + folate ⇌ dihydrofolate(2-) + NADP(+)  (intracellular)
   Genes: Sca_1070

6. 5,10-methylenetetrahydrofolate:NADP+ oxidoreductase, EC 1.5.1.5
   (6R)-5,10-methylenetetrahydrofolate + NADP(+) ⇌ (6R)-5,10-methenyltetrahydrofolate + NADPH  (intracellular)
   Genes: Sca_0685

7. R04326, EC 2.1.2.2
   H2O + N(1)-(5-phospho-D-ribosyl)glycinamide(1-) + (6R)-5,10-methenyltetrahydrofolate ⇌ 2 H(+) + N(2)-formyl-N(1)-(5-phospho-D-ribosyl)glycinamide(2-) + (6S)-5,6,7,8-tetrahydrofolate  (intracellular)
   Genes: Sca_0694

8. 10-Formyltetrahydrofolate:5'-phosphoribosylglycinamide formyltransferase, EC 2.1.2.2
   H(+) + N(2)-formyl-N(1)-(5-phospho-D-ribosyl)glycinamide(2-) + (6S)-5,6,7,8-tetrahydrofolate ⇌ 10-formyltetrahydrofolate(2-) + N(1)-(5-phospho-D-ribosyl)glycinamide(1-)  (intracellular)
   Genes: Sca_0694 or Sca_0695 or Sca_1337

9. 10-Formyltetrahydrofolate:5'-phosphoribosyl-5-amino-4-imidazolecarboxamide formyltransferase, EC 2.1.2.3
   10-formyltetrahydrofolate(2-) + 5-amino-1-(5-phospho-D-ribosyl)imidazole-4-carboxamide(2-) ⇌ 5-formamido-1-(5-phospho-D-ribosyl)imidazole-4-carboxamide(2-) + (6S)-5,6,7,8-tetrahydrofolate  (intracellular)
   Genes: Sca_0695 or Sca_0694 or Sca_1337

10. 5,10-Methylenetetrahydrofolate:glycine hydroxymethyltransferase, EC 2.1.2.1
   (6R)-5,10-methylenetetrahydrofolate + H2O + glycine ⇌ L-serine + (6S)-5,6,7,8-tetrahydrofolate  (intracellular)
   Genes: Sca_1616 or Sca_1161

11. S-aminomethyldihydrolipoylprotein:(6S)-tetrahydrofolate aminomethyltransferase (ammonia-forming), EC 2.1.2.10
   NH4(+) + dihydrolipoylprotein + (6R)-5,10-methylenetetrahydrofolate ⇌ (6S)-5,6,7,8-tetrahydrofolate + S(8)-aminomethyldihydrolipoylprotein  (intracellular)
   Genes: Sca_1161 or Sca_1616

12. 10-Formyltetrahydrofolate:L-methionyl-tRNA N-formyltransferase, EC 2.1.2.9
   (6S)-5,6,7,8-tetrahydrofolate + N-formylmethionyl-tRNA(fMet) ⇌ 10-formyltetrahydrofolate(2-) + Met-tRNA(Met)  (intracellular)
   Genes: Sca_0836

13. 5,10-Methenyltetrahydrofolate 5-hydrolase (decyclizing), EC 3.5.4.9, 6.3.4.3
   H2O + (6R)-5,10-methenyltetrahydrofolate ⇌ H(+) + 10-formyltetrahydrofolate(2-)  (intracellular)
   Genes: Sca_0685

14. Formate:tetrahydrofolate ligase (ADP-forming), EC 3.5.4.9, 6.3.4.3
   ATP + formate + (6S)-5,6,7,8-tetrahydrofolate ⇌ 10-formyltetrahydrofolate(2-) + ADP + phosphate  (intracellular)
   Genes: Sca_1337 or Sca_0694 or Sca_0695

15. 5,6,7,8-tetrahydrofolate:NAD+ oxidoreductase, EC 1.5.1.3
   2 H(+) + 2 NADH(2-) + folate ⇌ (6S)-5,6,7,8-tetrahydrofolate + 2 NAD(+)  (intracellular)
   Genes: Sca_1070

16. 5,10-methylenetetrahydrofolate:NAD+ oxidoreductase, EC 1.5.1.15, 1.5.1.5
   (6R)-5,10-methylenetetrahydrofolate + NAD(+) ⇌ NADH(2-) + (6R)-5,10-methenyltetrahydrofolate  (intracellular)
   Genes: Sca_0685

17. 5-Formyltetrahydrofolate cyclo-ligase (ADP-forming), EC 6.3.3.2
   H(+) + ATP + 5-Formyltetrahydrofolate ⇌ H(+) + (6R)-5,10-methenyltetrahydrofolate + ADP + phosphate  (intracellular)
   Genes: Sca_1172

18. S-Aminomethyldihydrolipoylprotein:(6S)-tetrahydrofolate aminomethyltransferase (ammonia-forming), EC 2.1.2.10
   H2O + (6R)-5,10-methenyltetrahydrofolate ⇌ H(+) + 5-Formyltetrahydrofolate  (intracellular)
   Genes: Sca_1161

19. 5,6,7,8-tetrahydrofolate:NADP+ oxidoreductase, EC 1.5.1.3
   2 H(+) + 2 NADPH + folate ⇌ 2 NADP(+) + (6S)-5,6,7,8-tetrahydrofolate  (intracellular)
   Genes: Sca_1070

20. 5-Formiminotetrahydrofolate:L-glutamate N-formiminotransferase, EC 2.1.2.5, 4.3.1.4
   L-glutamate + 5-formimidoyltetrahydrofolate(2-) ⇌ N-formimidoyl-L-glutamate(1-) + (6S)-5,6,7,8-tetrahydrofolate  (intracellular)
   Genes: Sca_1831

21. 5-Methyltetrahydrofolate:L-homocysteine S-methyltransferase, EC 2.1.1.13, 2.1.1.14
   L-methionine zwitterion + (6S)-5,6,7,8-tetrahydrofolate ⇌ homocysteine zwitterion + 5-methyltetrahydrofolate(2-)  (intracellular)
   Genes: Sca_0012 or Sca_0013

22. 5,10-Methylenetetrahydrofolate:D-alanine 2-hydroxymethyltransferase, EC 2.1.2.7
   D-alanine zwitterion + (6R)-5,10-methylenetetrahydrofolate + H2O ⇌ 2-methylserine zwitterion + (6S)-5,6,7,8-tetrahydrofolate  (intracellular)
   Genes: Sca_1161 or Sca_1616